AMP biosynthesis via salvage pathway in Mycoplasmopsis californica

Class: Purine metabolism. Proteins placed by automatic annotation (unreviewed entries).

Sub-pathway: AMP from ADP
Step 1 of 1: adenylate kinase (EC 2.7.4.3). Genes: adk (MCFN_01455, A0A059XQW2)
  AMP + ATP = 2 ADP [RHEA:12973]

Sub-pathway: AMP from adenine
Step 1 of 1: adenine phosphoribosyltransferase (EC 2.4.2.7). Genes: apt (MCFN_03315, A0A059XWW1)
  AMP + diphosphate = 5-phospho-alpha-D-ribose 1-diphosphate + adenine [RHEA:16609]
